Organism: Turnix velox. Proteins placed by automatic annotation (unreviewed entries).

Sub-pathway: acetoacetate and fumarate from L-phenylalanine
Step 1 of 6: phenylalanine 4-monooxygenase (EC 1.14.16.1). Genes: Pah (TURVEL_R07690, A0A7L3L664)
  (6R)-L-erythro-5,6,7,8-tetrahydrobiopterin + L-phenylalanine + O2 = (4aS,6R)-4a-hydroxy-L-erythro-5,6,7,8-tetrahydrobiopterin + L-tyrosine [RHEA:20273]
Step 2 of 6: tyrosine transaminase (EC 2.6.1.5); aromatic-amino-acid transaminase (EC 2.6.1.57). Genes: Tat (TURVEL_R09813, A0A7L3LVY0)
  L-tyrosine + 2-oxoglutarate = 3-(4-hydroxyphenyl)pyruvate + L-glutamate [RHEA:15093]
Step 4 of 6: homogentisate 1,2-dioxygenase (EC 1.13.11.5). Genes: Hgd (TURVEL_R05444, A0A7L3L393)
  homogentisate + O2 = 4-maleylacetoacetate + H(+) [RHEA:15449]
Step 5 of 6: maleylacetoacetate isomerase (EC 5.2.1.2); glutathione transferase (EC 2.5.1.18). Genes: Gstz1 (TURVEL_R06133, A0A7L3LUJ7)
  4-maleylacetoacetate = 4-fumarylacetoacetate [RHEA:14817]
  RX + glutathione = an S-substituted glutathione + a halide anion + H(+) [RHEA:16437]
Step 6 of 6: fumarylacetoacetase (EC 3.7.1.2). Genes: Fah (TURVEL_R12483, A0A7L3LV73)
  4-fumarylacetoacetate + H2O = acetoacetate + fumarate + H(+) [RHEA:10244]

Pathway: L-phenylalanine degradation (amino-acid degradation) in Turnix velox.
